Urate degradation in Marinomonas communis

Class: Purine metabolism. Proteins placed by automatic annotation (unreviewed entries).

Sub-pathway: (S)-allantoin from urate
Step 3 of 3: 2-oxo-4-hydroxy-4-carboxy-5-ureidoimidazoline decarboxylase (EC 4.1.1.97). Genes: C8D85_1443 (A0A4R6X4M1)
  5-hydroxy-2-oxo-4-ureido-2,5-dihydro-1H-imidazole-5-carboxylate + H(+) = (S)-allantoin + CO2 [RHEA:26301]
